Organism: Zoysia japonica ssp. nagirizaki
Source: MapMan bin assignment (PLAZA 5.0)

Genes assigned to this bin (1):
- Zjn_sc00097.1.g01950.1.am.mkhc

MapMan bin: Protein biosynthesis > mRNA quality control > NGD No-Go Decay > Ribosome-associated Quality Control (RQC) complex > E3 ubiquitin ligase component LTN1
Identifier: 17.3.3.2.1
Parent bin: Protein biosynthesis > mRNA quality control > NGD No-Go Decay > Ribosome-associated Quality Control (RQC) complex
